1476577.3 (emmamglass/ProbioticsAndWomensHealth): Amino sugar and nucleotide sugar metabolism
Organism: Nanosynbacter lyticus
3 reactions and 2 genes.
The model file names no subsystems; reactions are grouped by the subsystem or pathway that their identifiers have in BiGG, VMH, KEGG or MetaCyc, so a group may be only a fragment of its pathway.
Identifiers like sox:TM7x_02965 are KEGG genes, often of other species, which seem to stand in for this genome's matching genes.

reaction | equation | compartment | EC | gene rule | PMID
Phosphoenolpyruvate:Udp-N-Acetyl-D-Glucosamine 1-Carboxyvinyl-Transferase | UDP-N-acetylglucosamine + Phosphoenolpyruvate → UDP-N-acetylglucosamine enolpyruvate + Phosphate | cytosol | 2.5.1.7 | sox:TM7x_02965 | -
UDP-N-acetylmuramate:NADP+ oxidoreductase | UDP-MurNAc + NADP ⇌ NADPH + H+ + UDP-N-acetylglucosamine enolpyruvate | cytosol | 1.1.1.158, 1.3.1.98 | sox:TM7x_03000 | -
UDP-N-acetylmuramate:NADP+ oxidoreductase | UDP-MurNAc + NAD ⇌ NADH + H+ + UDP-N-acetylglucosamine enolpyruvate | cytosol | 1.1.1.158, 1.3.1.98 | sox:TM7x_03000 | -